A KEGG organism pathway
Organism: Oncorhynchus clarkii lewisi (westslope cutthroat trout) (Eukaryotes > Animals > Fishes > other Teleostei) (part 3 of 4)
Genes are placed on KEGG's reference pathway by orthology. The organism may not use every step.

[Genes]
139399079: 5S ribosomal RNA [K01981]
139399080: 5S ribosomal RNA [K01981]
139399081: 5S ribosomal RNA [K01981]
139399082: 5S ribosomal RNA [K01981]
139399083: 5S ribosomal RNA [K01981]
139399084: 5S ribosomal RNA [K01981]
139399085: 5S ribosomal RNA [K01981]
139399086: 5S ribosomal RNA [K01981]
139399087: 5S ribosomal RNA [K01981]
139399088: 5S ribosomal RNA [K01981]
139399089: 5S ribosomal RNA [K01981]
139399090: 5S ribosomal RNA [K01981]
139399091: 5S ribosomal RNA [K01981]
139399092: 5S ribosomal RNA [K01981]
139399093: 5S ribosomal RNA [K01981]
139399094: 5S ribosomal RNA [K01981]
139399095: 5S ribosomal RNA [K01981]
139399096: 5S ribosomal RNA [K01981]
139399097: 5S ribosomal RNA [K01981]
139399098: 5S ribosomal RNA [K01981]
139399099: 5S ribosomal RNA [K01981]
139399100: 5S ribosomal RNA [K01981]
139399101: 5S ribosomal RNA [K01981]
139399102: 5S ribosomal RNA [K01981]
139399103: 5S ribosomal RNA [K01981]
139399104: 5S ribosomal RNA [K01981]
139399105: 5S ribosomal RNA [K01981]
139399106: 5S ribosomal RNA [K01981]
139399107: 5S ribosomal RNA [K01981]
139399108: 5S ribosomal RNA [K01981]
139399109: 5S ribosomal RNA [K01981]
139399110: 5S ribosomal RNA [K01981]
139399111: 5S ribosomal RNA [K01981]
139399112: 5S ribosomal RNA [K01981]
139399113: 5S ribosomal RNA [K01981]
139399114: 5S ribosomal RNA [K01981]
139399115: 5S ribosomal RNA [K01981]
139399116: 5S ribosomal RNA [K01981]
139399117: 5S ribosomal RNA [K01981]
139399118: 5S ribosomal RNA [K01981]
139399119: 5S ribosomal RNA [K01981]
139399123: 5S ribosomal RNA [K01981]
139399124: 5S ribosomal RNA [K01981]
139399125: 5S ribosomal RNA [K01981]
139399126: 5S ribosomal RNA [K01981]
139399128: 5S ribosomal RNA [K01981]
139399129: 5S ribosomal RNA [K01981]
139399130: 5S ribosomal RNA [K01981]
139399131: 5S ribosomal RNA [K01981]
139399132: 5S ribosomal RNA [K01981]
139399133: 5S ribosomal RNA [K01981]
139399134: 5S ribosomal RNA [K01981]
139399135: 5S ribosomal RNA [K01981]
139399136: 5S ribosomal RNA [K01981]
139399137: 5S ribosomal RNA [K01981]
139399138: 5S ribosomal RNA [K01981]
139399139: 5S ribosomal RNA [K01981]
139399140: 5S ribosomal RNA [K01981]
139399141: 5S ribosomal RNA [K01981]
139399142: 5S ribosomal RNA [K01981]
139399144: 5S ribosomal RNA [K01981]
139399145: 5S ribosomal RNA [K01981]
139399146: 5S ribosomal RNA [K01981]
139399147: 5S ribosomal RNA [K01981]
139399148: 5S ribosomal RNA [K01981]
139399149: 5S ribosomal RNA [K01981]
139399150: 5S ribosomal RNA [K01981]
139399151: 5S ribosomal RNA [K01981]
139399152: 5S ribosomal RNA [K01981]
139399153: 5S ribosomal RNA [K01981]
139399154: 5S ribosomal RNA [K01981]
139399155: 5S ribosomal RNA [K01981]
139399156: 5S ribosomal RNA [K01981]
139399157: 5S ribosomal RNA [K01981]
139399158: 5S ribosomal RNA [K01981]
139399160: 5S ribosomal RNA [K01981]
139399161: 5S ribosomal RNA [K01981]
139399162: 5S ribosomal RNA [K01981]
139399163: 5S ribosomal RNA [K01981]
139399164: 5S ribosomal RNA [K01981]
139399165: 5S ribosomal RNA [K01981]
139399166: 5S ribosomal RNA [K01981]
139399258: 5S ribosomal RNA [K01981]
139399259: 5S ribosomal RNA [K01981]
139399260: 5S ribosomal RNA [K01981]
139399261: 5S ribosomal RNA [K01981]
139399262: 5S ribosomal RNA [K01981]
139399263: 5S ribosomal RNA [K01981]
139399264: 5S ribosomal RNA [K01981]
139399265: 5S ribosomal RNA [K01981]
139399266: 5S ribosomal RNA [K01981]
139399267: 5S ribosomal RNA [K01981]
139399268: 5S ribosomal RNA [K01981]
139399269: 5S ribosomal RNA [K01981]
139399270: 5S ribosomal RNA [K01981]
139399271: 5S ribosomal RNA [K01981]
139399272: 5S ribosomal RNA [K01981]
139399273: 5S ribosomal RNA [K01981]
139399274: 5S ribosomal RNA [K01981]
139399275: 5S ribosomal RNA [K01981]
139399276: 5S ribosomal RNA [K01981]
139399277: 5S ribosomal RNA [K01981]
139399278: 5S ribosomal RNA [K01981]
139399279: 5S ribosomal RNA [K01981]
139399280: 5S ribosomal RNA [K01981]
139399281: 5S ribosomal RNA [K01981]
139399282: 5S ribosomal RNA [K01981]
139399283: 5S ribosomal RNA [K01981]
139399284: 5S ribosomal RNA [K01981]
139399285: 5S ribosomal RNA [K01981]
139399286: 5S ribosomal RNA [K01981]
139399287: 5S ribosomal RNA [K01981]
139399288: 5S ribosomal RNA [K01981]
139399289: 5S ribosomal RNA [K01981]
139399290: 5S ribosomal RNA [K01981]
139399291: 5S ribosomal RNA [K01981]
139399292: 5S ribosomal RNA [K01981]
139399293: 5S ribosomal RNA [K01981]
139399294: 5S ribosomal RNA [K01981]
139399295: 5S ribosomal RNA [K01981]
139399296: 5S ribosomal RNA [K01981]
139399297: 5S ribosomal RNA [K01981]
139399298: 5S ribosomal RNA [K01981]
139399299: 5S ribosomal RNA [K01981]
139399300: 5S ribosomal RNA [K01981]
139399301: 5S ribosomal RNA [K01981]
139399302: 5S ribosomal RNA [K01981]
139399303: 5S ribosomal RNA [K01981]
139399304: 5S ribosomal RNA [K01981]
139399305: 5S ribosomal RNA [K01981]
139399306: 5S ribosomal RNA [K01981]
139399307: 5S ribosomal RNA [K01981]
139399308: 5S ribosomal RNA [K01981]
139399309: 5S ribosomal RNA [K01981]
139399310: 5S ribosomal RNA [K01981]
139399311: 5S ribosomal RNA [K01981]
139399312: 5S ribosomal RNA [K01981]
139399313: 5S ribosomal RNA [K01981]
139399314: 5S ribosomal RNA [K01981]
139399315: 5S ribosomal RNA [K01981]
139399316: 5S ribosomal RNA [K01981]
139399317: 5S ribosomal RNA [K01981]
139399318: 5S ribosomal RNA [K01981]
139399319: 5S ribosomal RNA [K01981]
139399320: 5S ribosomal RNA [K01981]
139399321: 5S ribosomal RNA [K01981]
139399322: 5S ribosomal RNA [K01981]
139399323: 5S ribosomal RNA [K01981]
139399324: 5S ribosomal RNA [K01981]
139399325: 5S ribosomal RNA [K01981]
139399326: 5S ribosomal RNA [K01981]
139399327: 5S ribosomal RNA [K01981]
139399328: 5S ribosomal RNA [K01981]
139399329: 5S ribosomal RNA [K01981]
139399330: 5S ribosomal RNA [K01981]
139399331: 5S ribosomal RNA [K01981]
139399332: 5S ribosomal RNA [K01981]
139399333: 5S ribosomal RNA [K01981]
139399334: 5S ribosomal RNA [K01981]
139399335: 5S ribosomal RNA [K01981]
139399341: 5S ribosomal RNA [K01981]
139399344: 5S ribosomal RNA [K01981]
139399345: 5S ribosomal RNA [K01981]
139399346: 5S ribosomal RNA [K01981]
139399347: 5S ribosomal RNA [K01981]
139399348: 5S ribosomal RNA [K01981]
139399349: 5S ribosomal RNA [K01981]
139399350: 5S ribosomal RNA [K01981]
139399351: 5S ribosomal RNA [K01981]
139399352: 5S ribosomal RNA [K01981]
139399353: 5S ribosomal RNA [K01981]
139399354: 5S ribosomal RNA [K01981]
139399355: 5S ribosomal RNA [K01981]
139399356: 5S ribosomal RNA [K01981]
139399357: 5S ribosomal RNA [K01981]
139399358: 5S ribosomal RNA [K01981]
139399359: 5S ribosomal RNA [K01981]
139399360: 5S ribosomal RNA [K01981]
139399361: 5S ribosomal RNA [K01981]
139399362: 5S ribosomal RNA [K01981]
139399363: 5S ribosomal RNA [K01981]
139399364: 5S ribosomal RNA [K01981]
139399365: 5S ribosomal RNA [K01981]
139399366: 5S ribosomal RNA [K01981]
139399367: 5S ribosomal RNA [K01981]
139399368: 5S ribosomal RNA [K01981]
139399369: 5S ribosomal RNA [K01981]
139399370: 5S ribosomal RNA [K01981]
139399371: 5S ribosomal RNA [K01981]
139399372: 5S ribosomal RNA [K01981]
139399373: 5S ribosomal RNA [K01981]
139399374: 5S ribosomal RNA [K01981]
139399375: 5S ribosomal RNA [K01981]
139399376: 5S ribosomal RNA [K01981]
139399377: 5S ribosomal RNA [K01981]
139399378: 5S ribosomal RNA [K01981]
139399379: 5S ribosomal RNA [K01981]
139399380: 5S ribosomal RNA [K01981]
139399381: 5S ribosomal RNA [K01981]
139399382: 5S ribosomal RNA [K01981]
139399383: 5S ribosomal RNA [K01981]
139399384: 5S ribosomal RNA [K01981]
139399625: 5S ribosomal RNA [K01981]
139399626: 5S ribosomal RNA [K01981]
139399627: 5S ribosomal RNA [K01981]
139399628: 5S ribosomal RNA [K01981]
139399629: 5S ribosomal RNA [K01981]
139399630: 5S ribosomal RNA [K01981]
139399632: 5S ribosomal RNA [K01981]
139399633: 5S ribosomal RNA [K01981]
139399634: 5S ribosomal RNA [K01981]
139399635: 5S ribosomal RNA [K01981]
139399636: 5S ribosomal RNA [K01981]
139399637: 5S ribosomal RNA [K01981]
139399638: 5S ribosomal RNA [K01981]
139399639: 5S ribosomal RNA [K01981]
139399640: 5S ribosomal RNA [K01981]
139399641: 5S ribosomal RNA [K01981]
139399642: 5S ribosomal RNA [K01981]
139399643: 5S ribosomal RNA [K01981]
139399644: 5S ribosomal RNA [K01981]
139399645: 5S ribosomal RNA [K01981]
139399646: 5S ribosomal RNA [K01981]
139399647: 5S ribosomal RNA [K01981]
139399648: 5S ribosomal RNA [K01981]
139399649: 5S ribosomal RNA [K01981]
139399650: 5S ribosomal RNA [K01981]
139399651: 5S ribosomal RNA [K01981]
139399653: 5S ribosomal RNA [K01981]
139399654: 5S ribosomal RNA [K01981]
139399655: 5S ribosomal RNA [K01981]
139399656: 5S ribosomal RNA [K01981]
139399657: 5S ribosomal RNA [K01981]
139399658: 5S ribosomal RNA [K01981]
139399659: 5S ribosomal RNA [K01981]
139399660: 5S ribosomal RNA [K01981]
139399661: 5S ribosomal RNA [K01981]
139399662: 5S ribosomal RNA [K01981]
139399663: 5S ribosomal RNA [K01981]
139399664: 5S ribosomal RNA [K01981]
139399665: 5S ribosomal RNA [K01981]
139399666: 5S ribosomal RNA [K01981]
139399667: 5S ribosomal RNA [K01981]
139399668: 5S ribosomal RNA [K01981]
139399669: 5S ribosomal RNA [K01981]
139399670: 5S ribosomal RNA [K01981]
139399671: 5S ribosomal RNA [K01981]
139399672: 5S ribosomal RNA [K01981]
139399673: 5S ribosomal RNA [K01981]
139399674: 5S ribosomal RNA [K01981]
139399675: 5S ribosomal RNA [K01981]
139399676: 5S ribosomal RNA [K01981]
139399677: 5S ribosomal RNA [K01981]
139399678: 5S ribosomal RNA [K01981]
139399679: 5S ribosomal RNA [K01981]
139399680: 5S ribosomal RNA [K01981]
139399684: 5S ribosomal RNA [K01981]
139399685: 5S ribosomal RNA [K01981]
139399686: 5S ribosomal RNA [K01981]
139399687: 5S ribosomal RNA [K01981]
139399689: 5S ribosomal RNA [K01981]
139399690: 5S ribosomal RNA [K01981]
139399691: 5S ribosomal RNA [K01981]
139399692: 5S ribosomal RNA [K01981]
139399693: 5S ribosomal RNA [K01981]
139399694: 5S ribosomal RNA [K01981]
139399695: 5S ribosomal RNA [K01981]
139399696: 5S ribosomal RNA [K01981]
139399697: 5S ribosomal RNA [K01981]
139399698: 5S ribosomal RNA [K01981]
139399699: 5S ribosomal RNA [K01981]
139399700: 5S ribosomal RNA [K01981]
139399701: 5S ribosomal RNA [K01981]
139399702: 5S ribosomal RNA [K01981]
139399703: 5S ribosomal RNA [K01981]
139399704: 5S ribosomal RNA [K01981]
139399705: 5S ribosomal RNA [K01981]
139399706: 5S ribosomal RNA [K01981]
139399707: 5S ribosomal RNA [K01981]
139399708: 5S ribosomal RNA [K01981]
139399709: 5S ribosomal RNA [K01981]
139399710: 5S ribosomal RNA [K01981]
139399711: 5S ribosomal RNA [K01981]
139399712: 5S ribosomal RNA [K01981]
139399713: 5S ribosomal RNA [K01981]
139399715: 5S ribosomal RNA [K01981]
139399716: 5S ribosomal RNA [K01981]
139399717: 5S ribosomal RNA [K01981]
139399718: 5S ribosomal RNA [K01981]
139399719: 5S ribosomal RNA [K01981]
139399720: 5S ribosomal RNA [K01981]
139399721: 5S ribosomal RNA [K01981]
139399722: 5S ribosomal RNA [K01981]
139399723: 5S ribosomal RNA [K01981]
139399724: 5S ribosomal RNA [K01981]
139399726: 5S ribosomal RNA [K01981]
139399727: 5S ribosomal RNA [K01981]
139399728: 5S ribosomal RNA [K01981]
139399729: 5S ribosomal RNA [K01981]
139399730: 5S ribosomal RNA [K01981]
139399737: 5S ribosomal RNA [K01981]
139399738: 5S ribosomal RNA [K01981]
139399739: 5S ribosomal RNA [K01981]
139399740: 5S ribosomal RNA [K01981]
139399741: 5S ribosomal RNA [K01981]
139399742: 5S ribosomal RNA [K01981]
139399743: 5S ribosomal RNA [K01981]
139399744: 5S ribosomal RNA [K01981]
139399745: 5S ribosomal RNA [K01981]
139399746: 5S ribosomal RNA [K01981]
139399747: 5S ribosomal RNA [K01981]
139399748: 5S ribosomal RNA [K01981]
139399749: 5S ribosomal RNA [K01981]
139399750: 5S ribosomal RNA [K01981]
139399752: 5S ribosomal RNA [K01981]
139399753: 5S ribosomal RNA [K01981]
139399754: 5S ribosomal RNA [K01981]
139399755: 5S ribosomal RNA [K01981]
139399756: 5S ribosomal RNA [K01981]
139399757: 5S ribosomal RNA [K01981]
139399758: 5S ribosomal RNA [K01981]
139399759: 5S ribosomal RNA [K01981]
139399760: 5S ribosomal RNA [K01981]
139399761: 5S ribosomal RNA [K01981]
139399762: 5S ribosomal RNA [K01981]
139399763: 5S ribosomal RNA [K01981]
139399764: 5S ribosomal RNA [K01981]
139399765: 5S ribosomal RNA [K01981]
139399766: 5S ribosomal RNA [K01981]
139399768: 5S ribosomal RNA [K01981]
139399769: 5S ribosomal RNA [K01981]
139399770: 5S ribosomal RNA [K01981]
139399771: 5S ribosomal RNA [K01981]
139399772: 5S ribosomal RNA [K01981]
139399773: 5S ribosomal RNA [K01981]
139399774: 5S ribosomal RNA [K01981]
139399775: 5S ribosomal RNA [K01981]
139399776: 5S ribosomal RNA [K01981]
139399777: 5S ribosomal RNA [K01981]
139399778: 5S ribosomal RNA [K01981]
139399779: 5S ribosomal RNA [K01981]
139399780: 5S ribosomal RNA [K01981]
139399781: 5S ribosomal RNA [K01981]
139399782: 5S ribosomal RNA [K01981]
139399784: 5S ribosomal RNA [K01981]
139399785: 5S ribosomal RNA [K01981]
139399786: 5S ribosomal RNA [K01981]
139399787: 5S ribosomal RNA [K01981]
139399788: 5S ribosomal RNA [K01981]
139399789: 5S ribosomal RNA [K01981]
139399790: 5S ribosomal RNA [K01981]
139399791: 5S ribosomal RNA [K01981]
139399792: 5S ribosomal RNA [K01981]
139399793: 5S ribosomal RNA [K01981]
139399801: 5S ribosomal RNA [K01981]
139399812: 5S ribosomal RNA [K01981]
139399820: 5S ribosomal RNA [K01981]
139399821: 5S ribosomal RNA [K01981]
139399822: 5S ribosomal RNA [K01981]
139399823: 5S ribosomal RNA [K01981]
139399824: 5S ribosomal RNA [K01981]
139399826: 5S ribosomal RNA [K01981]
139399827: 5S ribosomal RNA [K01981]
139399828: 5S ribosomal RNA [K01981]
139399829: 5S ribosomal RNA [K01981]
139399830: 5S ribosomal RNA [K01981]
139399831: 5S ribosomal RNA [K01981]
139399832: 5S ribosomal RNA [K01981]
139399833: 5S ribosomal RNA [K01981]
139399834: 5S ribosomal RNA [K01981]
139399835: 5S ribosomal RNA [K01981]
139399837: 5S ribosomal RNA [K01981]
139399838: 5S ribosomal RNA [K01981]
139399839: 5S ribosomal RNA [K01981]
139399840: 5S ribosomal RNA [K01981]
139399841: 5S ribosomal RNA [K01981]
139399842: 5S ribosomal RNA [K01981]
139399843: 5S ribosomal RNA [K01981]
139399844: 5S ribosomal RNA [K01981]
139399845: 5S ribosomal RNA [K01981]
139399846: 5S ribosomal RNA [K01981]
139399847: 5S ribosomal RNA [K01981]
139399848: 5S ribosomal RNA [K01981]
139399849: 5S ribosomal RNA [K01981]
139399850: 5S ribosomal RNA [K01981]
139399851: 5S ribosomal RNA [K01981]
139399852: 5S ribosomal RNA [K01981]
139399853: 5S ribosomal RNA [K01981]
139399854: 5S ribosomal RNA [K01981]
139399855: 5S ribosomal RNA [K01981]
139399856: 5S ribosomal RNA [K01981]
139399857: 5S ribosomal RNA [K01981]
139399858: 5S ribosomal RNA [K01981]
139399859: 5S ribosomal RNA [K01981]
139399860: 5S ribosomal RNA [K01981]
139399861: 5S ribosomal RNA [K01981]
139399862: 5S ribosomal RNA [K01981]
139399863: 5S ribosomal RNA [K01981]
139399867: 5S ribosomal RNA [K01981]
139399868: 5S ribosomal RNA [K01981]
139399869: 5S ribosomal RNA [K01981]
139399870: 5S ribosomal RNA [K01981]
139399871: 5S ribosomal RNA [K01981]
139399872: 5S ribosomal RNA [K01981]
139399873: 5S ribosomal RNA [K01981]
139399876: 5S ribosomal RNA [K01981]
139399877: 5S ribosomal RNA [K01981]
139399878: 5S ribosomal RNA [K01981]
139399879: 5S ribosomal RNA [K01981]
139399978: 5S ribosomal RNA [K01981]
139399979: 5S ribosomal RNA [K01981]
139399980: 5S ribosomal RNA [K01981]
139399981: 5S ribosomal RNA [K01981]
139399982: 5S ribosomal RNA [K01981]
139399983: 5S ribosomal RNA [K01981]
139399984: 5S ribosomal RNA [K01981]
139399985: 5S ribosomal RNA [K01981]
139399986: 5S ribosomal RNA [K01981]
139399987: 5S ribosomal RNA [K01981]
139399988: 5S ribosomal RNA [K01981]
139399989: 5S ribosomal RNA [K01981]
139399990: 5S ribosomal RNA [K01981]
139399991: 5S ribosomal RNA [K01981]
139399992: 5S ribosomal RNA [K01981]
139399993: 5S ribosomal RNA [K01981]
139399994: 5S ribosomal RNA [K01981]
139399995: 5S ribosomal RNA [K01981]
139399996: 5S ribosomal RNA [K01981]
139399997: 5S ribosomal RNA [K01981]
139399998: 5S ribosomal RNA [K01981]
139399999: 5S ribosomal RNA [K01981]
139400000: 5S ribosomal RNA [K01981]
139400001: 5S ribosomal RNA [K01981]
139400002: 5S ribosomal RNA [K01981]
139400003: 5S ribosomal RNA [K01981]
139400004: 5S ribosomal RNA [K01981]
139400005: 5S ribosomal RNA [K01981]
139400006: 5S ribosomal RNA [K01981]
139400007: 5S ribosomal RNA [K01981]
139400008: 5S ribosomal RNA [K01981]
139400009: 5S ribosomal RNA [K01981]
139400010: 5S ribosomal RNA [K01981]
139400011: 5S ribosomal RNA [K01981]
139400012: 5S ribosomal RNA [K01981]
139400013: 5S ribosomal RNA [K01981]
139400014: 5S ribosomal RNA [K01981]
139400015: 5S ribosomal RNA [K01981]
139400016: 5S ribosomal RNA [K01981]
139400017: 5S ribosomal RNA [K01981]
139400018: 5S ribosomal RNA [K01981]
139400019: 5S ribosomal RNA [K01981]
139400020: 5S ribosomal RNA [K01981]
139400021: 5S ribosomal RNA [K01981]
139400022: 5S ribosomal RNA [K01981]
139400023: 5S ribosomal RNA [K01981]
139400024: 5S ribosomal RNA [K01981]
139400025: 5S ribosomal RNA [K01981]
139400026: 5S ribosomal RNA [K01981]
139400027: 5S ribosomal RNA [K01981]
139400028: 5S ribosomal RNA [K01981]
139400029: 5S ribosomal RNA [K01981]
139400030: 5S ribosomal RNA [K01981]
139400031: 5S ribosomal RNA [K01981]
139400032: 5S ribosomal RNA [K01981]
139400034: 5S ribosomal RNA [K01981]
139400035: 5S ribosomal RNA [K01981]
139400036: 5S ribosomal RNA [K01981]
139400037: 5S ribosomal RNA [K01981]
139400038: 5S ribosomal RNA [K01981]
139400039: 5S ribosomal RNA [K01981]
139400040: 5S ribosomal RNA [K01981]
139400041: 5S ribosomal RNA [K01981]
139400042: 5S ribosomal RNA [K01981]
139400043: 5S ribosomal RNA [K01981]
139400044: 5S ribosomal RNA [K01981]
139400045: 5S ribosomal RNA [K01981]
139400048: 5S ribosomal RNA [K01981]
139400050: 5S ribosomal RNA [K01981]
139400051: 5S ribosomal RNA [K01981]
139400052: 5S ribosomal RNA [K01981]
139400053: 5S ribosomal RNA [K01981]
139400054: 5S ribosomal RNA [K01981]
139400055: 5S ribosomal RNA [K01981]
139400056: 5S ribosomal RNA [K01981]
139400057: 5S ribosomal RNA [K01981]
139400058: 5S ribosomal RNA [K01981]
139400059: 5S ribosomal RNA [K01981]
139400060: 5S ribosomal RNA [K01981]
139400061: 5S ribosomal RNA [K01981]
139400062: 5S ribosomal RNA [K01981]
139400063: 5S ribosomal RNA [K01981]
139400064: 5S ribosomal RNA [K01981]
139400065: 5S ribosomal RNA [K01981]
139400066: 5S ribosomal RNA [K01981]
139400067: 5S ribosomal RNA [K01981]
139400068: 5S ribosomal RNA [K01981]
139400069: 5S ribosomal RNA [K01981]
139400070: 5S ribosomal RNA [K01981]
139400071: 5S ribosomal RNA [K01981]
139400072: 5S ribosomal RNA [K01981]
139400073: 5S ribosomal RNA [K01981]
139400074: 5S ribosomal RNA [K01981]
139400076: 5S ribosomal RNA [K01981]
139400077: 5S ribosomal RNA [K01981]
139400078: 5S ribosomal RNA [K01981]
139400079: 5S ribosomal RNA [K01981]
139400080: 5S ribosomal RNA [K01981]
139400081: 5S ribosomal RNA [K01981]
139400082: 5S ribosomal RNA [K01981]
139400083: 5S ribosomal RNA [K01981]
139400084: 5S ribosomal RNA [K01981]
139400085: 5S ribosomal RNA [K01981]
139400086: 5S ribosomal RNA [K01981]
139400087: 5S ribosomal RNA [K01981]
139400088: 5S ribosomal RNA [K01981]
139400089: 5S ribosomal RNA [K01981]
139400090: 5S ribosomal RNA [K01981]
139400092: 5S ribosomal RNA [K01981]
139400093: 5S ribosomal RNA [K01981]
139400157: 5S ribosomal RNA [K01981]
139400158: 5S ribosomal RNA [K01981]
139400159: 5S ribosomal RNA [K01981]
139400160: 5S ribosomal RNA [K01981]
139400161: 5S ribosomal RNA [K01981]
139400162: 5S ribosomal RNA [K01981]
139400163: 5S ribosomal RNA [K01981]
139400164: 5S ribosomal RNA [K01981]
139400165: 5S ribosomal RNA [K01981]
139400166: 5S ribosomal RNA [K01981]
139400167: 5S ribosomal RNA [K01981]
139400168: 5S ribosomal RNA [K01981]
139400169: 5S ribosomal RNA [K01981]
139400171: 5S ribosomal RNA [K01981]
139400172: 5S ribosomal RNA [K01981]
139400173: 5S ribosomal RNA [K01981]
139400174: 5S ribosomal RNA [K01981]
139400175: 5S ribosomal RNA [K01981]
139400176: 5S ribosomal RNA [K01981]
139400177: 5S ribosomal RNA [K01981]
139400178: 5S ribosomal RNA [K01981]
139400179: 5S ribosomal RNA [K01981]
139400180: 5S ribosomal RNA [K01981]
139400181: 5S ribosomal RNA [K01981]
139400182: 5S ribosomal RNA [K01981]
139400183: 5S ribosomal RNA [K01981]
139400184: 5S ribosomal RNA [K01981]
139400185: 5S ribosomal RNA [K01981]
139400187: 5S ribosomal RNA [K01981]
139400188: 5S ribosomal RNA [K01981]
139400189: 5S ribosomal RNA [K01981]
139400190: 5S ribosomal RNA [K01981]
139400191: 5S ribosomal RNA [K01981]
139400192: 5S ribosomal RNA [K01981]
139400193: 5S ribosomal RNA [K01981]
139400194: 5S ribosomal RNA [K01981]
139400199: 5S ribosomal RNA [K01981]
139400248: 5S ribosomal RNA [K01981]
139400249: 5S ribosomal RNA [K01981]
139400343: 5S ribosomal RNA [K01981]
139400344: 5S ribosomal RNA [K01981]
139400345: 5S ribosomal RNA [K01981]
139400346: 5S ribosomal RNA [K01981]
139400347: 5S ribosomal RNA [K01981]
139400348: 5S ribosomal RNA [K01981]
139400349: 5S ribosomal RNA [K01981]
139400351: 5S ribosomal RNA [K01981]
139400352: 5S ribosomal RNA [K01981]
139400353: 5S ribosomal RNA [K01981]
139400354: 5S ribosomal RNA [K01981]
139400355: 5S ribosomal RNA [K01981]
139400356: 5S ribosomal RNA [K01981]
139400357: 5S ribosomal RNA [K01981]
139400358: 5S ribosomal RNA [K01981]
139400359: 5S ribosomal RNA [K01981]
139400360: 5S ribosomal RNA [K01981]
139400361: 5S ribosomal RNA [K01981]
139400362: 5S ribosomal RNA [K01981]
139400363: 5S ribosomal RNA [K01981]
139400365: 5S ribosomal RNA [K01981]
139400366: 5S ribosomal RNA [K01981]
139400367: 5S ribosomal RNA [K01981]
139400368: 5S ribosomal RNA [K01981]
139400369: 5S ribosomal RNA [K01981]
139400370: 5S ribosomal RNA [K01981]
139400371: 5S ribosomal RNA [K01981]
139400372: 5S ribosomal RNA [K01981]
139400373: 5S ribosomal RNA [K01981]
139400374: 5S ribosomal RNA [K01981]
139400375: 5S ribosomal RNA [K01981]
139400376: 5S ribosomal RNA [K01981]
139400377: 5S ribosomal RNA [K01981]
139400378: 5S ribosomal RNA [K01981]
139400379: 5S ribosomal RNA [K01981]
139400380: 5S ribosomal RNA [K01981]
139400382: 5S ribosomal RNA [K01981]
139400383: 5S ribosomal RNA [K01981]
139400384: 5S ribosomal RNA [K01981]
139400385: 5S ribosomal RNA [K01981]
139400386: 5S ribosomal RNA [K01981]
139400388: 5S ribosomal RNA [K01981]
139400389: 5S ribosomal RNA [K01981]
139400390: 5S ribosomal RNA [K01981]
139400391: 5S ribosomal RNA [K01981]
139400392: 5S ribosomal RNA [K01981]
139400393: 5S ribosomal RNA [K01981]
139400394: 5S ribosomal RNA [K01981]
139400395: 5S ribosomal RNA [K01981]
139400396: 5S ribosomal RNA [K01981]
139400397: 5S ribosomal RNA [K01981]
139400398: 5S ribosomal RNA [K01981]
139400399: 5S ribosomal RNA [K01981]
139400400: 5S ribosomal RNA [K01981]
139400401: 5S ribosomal RNA [K01981]
139400402: 5S ribosomal RNA [K01981]
139400403: 5S ribosomal RNA [K01981]
139400404: 5S ribosomal RNA [K01981]
139400405: 5S ribosomal RNA [K01981]
139400406: 5S ribosomal RNA [K01981]
139400407: 5S ribosomal RNA [K01981]
139400408: 5S ribosomal RNA [K01981]
139400409: 5S ribosomal RNA [K01981]
139400410: 5S ribosomal RNA [K01981]
139400411: 5S ribosomal RNA [K01981]
139400412: 5S ribosomal RNA [K01981]
139400413: 5S ribosomal RNA [K01981]
139400420: 5S ribosomal RNA [K01981]
139400421: 5S ribosomal RNA [K01981]
139400422: 5S ribosomal RNA [K01981]
139400423: 5S ribosomal RNA [K01981]
139400424: 5S ribosomal RNA [K01981]
139400425: 5S ribosomal RNA [K01981]
139400426: 5S ribosomal RNA [K01981]
139400427: 5S ribosomal RNA [K01981]
139400428: 5S ribosomal RNA [K01981]
139400429: 5S ribosomal RNA [K01981]
139400430: 5S ribosomal RNA [K01981]
139400431: 5S ribosomal RNA [K01981]
139400432: 5S ribosomal RNA [K01981]
139400433: 5S ribosomal RNA [K01981]
139400434: 5S ribosomal RNA [K01981]
139400435: 5S ribosomal RNA [K01981]
139400436: 5S ribosomal RNA [K01981]
139400437: 5S ribosomal RNA [K01981]
139400438: 5S ribosomal RNA [K01981]
139400439: 5S ribosomal RNA [K01981]
139400440: 5S ribosomal RNA [K01981]
139400441: 5S ribosomal RNA [K01981]
139400442: 5S ribosomal RNA [K01981]
139400443: 5S ribosomal RNA [K01981]
139400444: 5S ribosomal RNA [K01981]
139400445: 5S ribosomal RNA [K01981]
139400446: 5S ribosomal RNA [K01981]
139400447: 5S ribosomal RNA [K01981]
139400448: 5S ribosomal RNA [K01981]
139400449: 5S ribosomal RNA [K01981]
139400450: 5S ribosomal RNA [K01981]
139400451: 5S ribosomal RNA [K01981]
139400452: 5S ribosomal RNA [K01981]
139400453: 5S ribosomal RNA [K01981]
139400454: 5S ribosomal RNA [K01981]
139400455: 5S ribosomal RNA [K01981]
139400456: 5S ribosomal RNA [K01981]
139400457: 5S ribosomal RNA [K01981]
139400458: 5S ribosomal RNA [K01981]
139400459: 5S ribosomal RNA [K01981]
139400460: 5S ribosomal RNA [K01981]
139400461: 5S ribosomal RNA [K01981]
139400462: 5S ribosomal RNA [K01981]
139400463: 5S ribosomal RNA [K01981]
139400464: 5S ribosomal RNA [K01981]
139400465: 5S ribosomal RNA [K01981]
139400466: 5S ribosomal RNA [K01981]
139400467: 5S ribosomal RNA [K01981]
139400468: 5S ribosomal RNA [K01981]
139400469: 5S ribosomal RNA [K01981]
139400470: 5S ribosomal RNA [K01981]
139400471: 5S ribosomal RNA [K01981]
139400472: 5S ribosomal RNA [K01981]
139400473: 5S ribosomal RNA [K01981]
139400474: 5S ribosomal RNA [K01981]
139400475: 5S ribosomal RNA [K01981]
139400476: 5S ribosomal RNA [K01981]
139400477: 5S ribosomal RNA [K01981]
139400478: 5S ribosomal RNA [K01981]
139400479: 5S ribosomal RNA [K01981]
139400480: 5S ribosomal RNA [K01981]
139400481: 5S ribosomal RNA [K01981]
139400482: 5S ribosomal RNA [K01981]
139400483: 5S ribosomal RNA [K01981]
139400484: 5S ribosomal RNA [K01981]
139400485: 5S ribosomal RNA [K01981]
139400486: 5S ribosomal RNA [K01981]
139400487: 5S ribosomal RNA [K01981]
139400488: 5S ribosomal RNA [K01981]
139400489: 5S ribosomal RNA [K01981]
139400490: 5S ribosomal RNA [K01981]
139400491: 5S ribosomal RNA [K01981]
139400494: 5S ribosomal RNA [K01981]
139400495: 5S ribosomal RNA [K01981]
139400496: 5S ribosomal RNA [K01981]
139400497: 5S ribosomal RNA [K01981]
139400498: 5S ribosomal RNA [K01981]
139400499: 5S ribosomal RNA [K01981]
139400500: 5S ribosomal RNA [K01981]
139400501: 5S ribosomal RNA [K01981]
139400502: 5S ribosomal RNA [K01981]
139400503: 5S ribosomal RNA [K01981]
139400504: 5S ribosomal RNA [K01981]
139400505: 5S ribosomal RNA [K01981]
139400506: 5S ribosomal RNA [K01981]
139400507: 5S ribosomal RNA [K01981]
139400508: 5S ribosomal RNA [K01981]
139400509: 5S ribosomal RNA [K01981]
139400510: 5S ribosomal RNA [K01981]
139400511: 5S ribosomal RNA [K01981]
139400512: 5S ribosomal RNA [K01981]
139400513: 5S ribosomal RNA [K01981]
139400514: 5S ribosomal RNA [K01981]
139400515: 5S ribosomal RNA [K01981]
139400516: 5S ribosomal RNA [K01981]
139400517: 5S ribosomal RNA [K01981]
139400518: 5S ribosomal RNA [K01981]
139400520: 5S ribosomal RNA [K01981]
139400523: 5S ribosomal RNA [K01981]
139400524: 5S ribosomal RNA [K01981]
139400525: 5S ribosomal RNA [K01981]
139400526: 5S ribosomal RNA [K01981]
139400527: 5S ribosomal RNA [K01981]
139400528: 5S ribosomal RNA [K01981]
139400529: 5S ribosomal RNA [K01981]
139400531: 5S ribosomal RNA [K01981]
139400532: 5S ribosomal RNA [K01981]
139400533: 5S ribosomal RNA [K01981]
139400534: 5S ribosomal RNA [K01981]
139400535: 5S ribosomal RNA [K01981]
139400536: 5S ribosomal RNA [K01981]
139400537: 5S ribosomal RNA [K01981]
139400538: 5S ribosomal RNA [K01981]
139400539: 5S ribosomal RNA [K01981]
139400540: 5S ribosomal RNA [K01981]
139400541: 5S ribosomal RNA [K01981]
139400542: 5S ribosomal RNA [K01981]
139400543: 5S ribosomal RNA [K01981]
139400544: 5S ribosomal RNA [K01981]
139400545: 5S ribosomal RNA [K01981]
139400547: 5S ribosomal RNA [K01981]
139400548: 5S ribosomal RNA [K01981]
139400549: 5S ribosomal RNA [K01981]
139400550: 5S ribosomal RNA [K01981]
139400551: 5S ribosomal RNA [K01981]
139400552: 5S ribosomal RNA [K01981]
139400553: 5S ribosomal RNA [K01981]
139400554: 5S ribosomal RNA [K01981]
139400555: 5S ribosomal RNA [K01981]
139400556: 5S ribosomal RNA [K01981]
139400557: 5S ribosomal RNA [K01981]
139400558: 5S ribosomal RNA [K01981]
139400559: 5S ribosomal RNA [K01981]
139400560: 5S ribosomal RNA [K01981]
139400561: 5S ribosomal RNA [K01981]
139400562: 5S ribosomal RNA [K01981]
139400563: 5S ribosomal RNA [K01981]
139400564: 5S ribosomal RNA [K01981]
139400565: 5S ribosomal RNA [K01981]
139400566: 5S ribosomal RNA [K01981]
139400567: 5S ribosomal RNA [K01981]
139400568: 5S ribosomal RNA [K01981]
139400569: 5S ribosomal RNA [K01981]
139400570: 5S ribosomal RNA [K01981]
139400571: 5S ribosomal RNA [K01981]
139400712: 5S ribosomal RNA [K01981]
139400713: 5S ribosomal RNA [K01981]
139400714: 5S ribosomal RNA [K01981]
139400715: 5S ribosomal RNA [K01981]
139400716: 5S ribosomal RNA [K01981]
139400717: 5S ribosomal RNA [K01981]
139400718: 5S ribosomal RNA [K01981]
139400719: 5S ribosomal RNA [K01981]
139400720: 5S ribosomal RNA [K01981]
139400721: 5S ribosomal RNA [K01981]
139400722: 5S ribosomal RNA [K01981]
139400723: 5S ribosomal RNA [K01981]
139400724: 5S ribosomal RNA [K01981]
139400725: 5S ribosomal RNA [K01981]
139400726: 5S ribosomal RNA [K01981]
139400727: 5S ribosomal RNA [K01981]
139400728: 5S ribosomal RNA [K01981]
139400729: 5S ribosomal RNA [K01981]
139400730: 5S ribosomal RNA [K01981]
139400731: 5S ribosomal RNA [K01981]
139400732: 5S ribosomal RNA [K01981]
139400733: 5S ribosomal RNA [K01981]
139400734: 5S ribosomal RNA [K01981]
139400735: 5S ribosomal RNA [K01981]
139400736: 5S ribosomal RNA [K01981]
139400737: 5S ribosomal RNA [K01981]
139400738: 5S ribosomal RNA [K01981]
139400739: 5S ribosomal RNA [K01981]
139400741: 5S ribosomal RNA [K01981]
139400742: 5S ribosomal RNA [K01981]
139400743: 5S ribosomal RNA [K01981]
139400744: 5S ribosomal RNA [K01981]
139400745: 5S ribosomal RNA [K01981]
139400746: 5S ribosomal RNA [K01981]
139400747: 5S ribosomal RNA [K01981]
139400748: 5S ribosomal RNA [K01981]
139400749: 5S ribosomal RNA [K01981]
139400750: 5S ribosomal RNA [K01981]
139400751: 5S ribosomal RNA [K01981]
139400752: 5S ribosomal RNA [K01981]
139400792: 5S ribosomal RNA [K01981]
139400793: 5S ribosomal RNA [K01981]
139400794: 5S ribosomal RNA [K01981]
139400795: 5S ribosomal RNA [K01981]
139400796: 5S ribosomal RNA [K01981]
139400797: 5S ribosomal RNA [K01981]
139400798: 5S ribosomal RNA [K01981]
139400799: 5S ribosomal RNA [K01981]
139400800: 5S ribosomal RNA [K01981]
139400801: 5S ribosomal RNA [K01981]
139400802: 5S ribosomal RNA [K01981]
139400803: 5S ribosomal RNA [K01981]
139400804: 5S ribosomal RNA [K01981]
139400805: 5S ribosomal RNA [K01981]
139400806: 5S ribosomal RNA [K01981]
139400807: 5S ribosomal RNA [K01981]
139400808: 5S ribosomal RNA [K01981]
139400809: 5S ribosomal RNA [K01981]
139400810: 5S ribosomal RNA [K01981]
139400811: 5S ribosomal RNA [K01981]
139400812: 5S ribosomal RNA [K01981]
139400813: 5S ribosomal RNA [K01981]
139400815: 5S ribosomal RNA [K01981]
139400816: 5S ribosomal RNA [K01981]
139400817: 5S ribosomal RNA [K01981]
139400818: 5S ribosomal RNA [K01981]
139400819: 5S ribosomal RNA [K01981]
139400820: 5S ribosomal RNA [K01981]
139400821: 5S ribosomal RNA [K01981]
139400822: 5S ribosomal RNA [K01981]
139400823: 5S ribosomal RNA [K01981]
139400824: 5S ribosomal RNA [K01981]
139400825: 5S ribosomal RNA [K01981]
139400826: 5S ribosomal RNA [K01981]
139400827: 5S ribosomal RNA [K01981]
139400828: 5S ribosomal RNA [K01981]
139400829: 5S ribosomal RNA [K01981]
139400831: 5S ribosomal RNA [K01981]
139400832: 5S ribosomal RNA [K01981]
139400833: 5S ribosomal RNA [K01981]
139400834: 5S ribosomal RNA [K01981]
139400835: 5S ribosomal RNA [K01981]
139400836: 5S ribosomal RNA [K01981]
139400837: 5S ribosomal RNA [K01981]
139400838: 5S ribosomal RNA [K01981]
139400839: 5S ribosomal RNA [K01981]
139400840: 5S ribosomal RNA [K01981]
139400841: 5S ribosomal RNA [K01981]
139400842: 5S ribosomal RNA [K01981]
139400843: 5S ribosomal RNA [K01981]
139400844: 5S ribosomal RNA [K01981]
139400845: 5S ribosomal RNA [K01981]
139400847: 5S ribosomal RNA [K01981]
139400848: 5S ribosomal RNA [K01981]
139400849: 5S ribosomal RNA [K01981]
139400850: 5S ribosomal RNA [K01981]
139400851: 5S ribosomal RNA [K01981]
139400869: 5S ribosomal RNA [K01981]
139400871: 5S ribosomal RNA [K01981]
139400872: 5S ribosomal RNA [K01981]
139400873: 5S ribosomal RNA [K01981]
139400874: 5S ribosomal RNA [K01981]
139400875: 5S ribosomal RNA [K01981]
139400876: 5S ribosomal RNA [K01981]
139400877: 5S ribosomal RNA [K01981]
139400878: 5S ribosomal RNA [K01981]
139400879: 5S ribosomal RNA [K01981]
139400880: 5S ribosomal RNA [K01981]
139400881: 5S ribosomal RNA [K01981]
139400882: 5S ribosomal RNA [K01981]
139400883: 5S ribosomal RNA [K01981]
139400884: 5S ribosomal RNA [K01981]
139400885: 5S ribosomal RNA [K01981]
139400886: 5S ribosomal RNA [K01981]
139400887: 5S ribosomal RNA [K01981]
139400888: 5S ribosomal RNA [K01981]
139400889: 5S ribosomal RNA [K01981]
139400890: 5S ribosomal RNA [K01981]
139400892: 5S ribosomal RNA [K01981]
139400893: 5S ribosomal RNA [K01981]
139400894: 5S ribosomal RNA [K01981]
139400895: 5S ribosomal RNA [K01981]
139400896: 5S ribosomal RNA [K01981]
139400898: 5S ribosomal RNA [K01981]
139400899: 5S ribosomal RNA [K01981]
139400900: 5S ribosomal RNA [K01981]
139400901: 5S ribosomal RNA [K01981]

Name of this pathway: Ribosome - Oncorhynchus clarkii lewisi (westslope cutthroat trout)
KEGG pathway ocla03010
